A KEGG organism pathway
Organism: Periplaneta americana (American cockroach) (Eukaryotes > Animals > Insects > other Insecta)
Projected from a reference pathway through KEGG orthologs, so not all of it need apply to this organism.

Interactions and regulation (reference wiring, genes placed by orthology):
Key: -> activation, -| inhibition, => induced expression, =| repressed expression, --- binding, -+- dissociation, ..> indirect effect, -/- lost interaction, ... state change.
138701673 [ANO4]/138708878 [ANO4]/138697058 [ANO7] ... Phosphatidylserine
Phosphatidylserine --- 138694588 [MFGE8]
138696004 [XKR4_6_7]/138696005 [XKR4_6_7] ... Phosphatidylserine
ATP8A/138695934 [ATP11] --- Cdc50
ATP8A/138695934 [ATP11] ... Phosphatidylserine
Calr --- LRP1
LRP1 --- 138715033 [GULP1]
138715033 [GULP1] -> Rac1/138703391 [RAC1]/138706781 [RAC1]
drpr --- 138715033 [GULP1]
hop phosphorylates rl
Dsor1 phosphorylates rl
rl => 138708540 [PTGS2]; SERCA (indirect effect)
138708540 [PTGS2] -> Prostaglandin E2 (indirect effect)
Prostaglandin E2 -> 138705091 [PTGER4]
138705091 [PTGER4] -> 138705895 [CREB1] (indirect effect)
SERCA -| CaMKII (indirect effect)
CaMKII phosphorylates 138690930 [P38]
138690930 [P38] phosphorylates MAPk-Ak2
Crk -> mbc (binding/association)
mbc -> Rac1/138703391 [RAC1]/138706781 [RAC1]
Ced-12/138715470 [ELMO1] --- mbc
Rab5 --- Vps8 group (Vps8, Vps11, Vps16A, dor, car, 138708193 [VPS3])
Mkp3 -| rl
NAD+ -> Sirt1
Sirt1 -> exd
Vps11 group (Vps11, Vps16A, dor, car, Vps39, lt) --- Rab7

Genes:
138698368: caspase-1-like isoform X1 [K04397; EC 3.4.22.60]
138698528: caspase-3-like [K04397; EC 3.4.22.60]
138704858: caspase-like [K04397; EC 3.4.22.60]
138710740: caspase-1-like isoform X1 [K04397; EC 3.4.22.60]
138716412: caspase-1-like isoform X1 [K04397; EC 3.4.22.60]
138713300: sphingosine kinase 1-like [K04718; EC 2.7.1.91]
iPLA2-VIA (138713179): (RefSeq) 85/88 kDa calcium-independent phospholipase A2 isoform X1 [K16343; EC 3.1.1.4]
Tace (138716485): (RefSeq) ADAM 17-like protease isoform X1 [K06059; EC 3.4.24.86]
Kul (138705030): (RefSeq) disintegrin and metalloproteinase domain-containing protein 10 isoform X1 [K06704; EC 3.4.24.81]
kuz (138714975): (RefSeq) disintegrin and metalloproteinase domain-containing protein 10 isoform X1 [K06704; EC 3.4.24.81]
138698063: hypoxia-inducible factor 1-alpha-like isoform X1 [K08268]
tgo (138692575): (RefSeq) aryl hydrocarbon receptor nuclear translocator homolog isoform X1 [K09097]
hop (138695147): (RefSeq) tyrosine-protein kinase hopscotch [K04447; EC 2.7.10.2]
rl (138701249): (RefSeq) mitogen-activated protein kinase 1 [K04371; EC 2.7.11.24]
138694588: lactadherin-like isoform X1 [K17253]
Dsor1 (138709167): (RefSeq) dual specificity mitogen-activated protein kinase kinase dSOR1 isoform X1 [K04368; EC 2.7.12.2]
138708540: prostaglandin G/H synthase 2-like [K11987; EC 1.14.99.1]
138705091: alpha-1A adrenergic receptor [K04261]
138705895: cyclic AMP-responsive element-binding protein 1-like isoform X1 [K05870]
SERCA (138691297): (RefSeq) calcium-transporting ATPase sarcoplasmic/endoplasmic reticulum type isoform X1 [K05853; EC 7.2.2.10]
CaMKII (138692984): (RefSeq) calcium/calmodulin-dependent protein kinase type II alpha chain isoform X1 [K04515; EC 2.7.11.17]
138690930: mitogen-activated protein kinase p38b-like isoform X1 [K04441; EC 2.7.11.24]
MAPk-Ak2 (138707833): (RefSeq) MAP kinase-activated protein kinase 2 [K04443; EC 2.7.11.1]
Mkp3 (138694755): (RefSeq) dual specificity protein phosphatase Mpk3 [K04459; EC 3.1.3.16, 3.1.3.48]
138701673: anoctamin-5 isoform X1 [K19499]
138708878: anoctamin-4-like [K19499]
138697058: anoctamin-7-like isoform X1 [K19501]
138696004: XK-related protein 6-like [K26811]
138696005: XK-related protein 4-like isoform X1 [K26811]
ATP8A (138696519): (RefSeq) probable phospholipid-transporting ATPase IA isoform X1 [K14802; EC 7.6.2.1]
138695934: phospholipid-transporting ATPase IF-like isoform X1 [K26934; EC 7.6.2.1]
Cdc50 (138707701): (RefSeq) cell cycle control protein 50A isoform X1 [K26935]
Fak (138695806): (RefSeq) focal adhesion kinase 1 isoform X1 [K05725; EC 2.7.10.2]
Crk (138707496): (RefSeq) adapter molecule Crk [K04438]
Ced-12 (138703232): (RefSeq) engulfment and cell motility protein 1 [K12366]
138715470: engulfment and cell motility protein 1-like [K12366]
mbc (138708826): (RefSeq) dedicator of cytokinesis protein 1 isoform X1 [K13708]
138703391: ras-like GTP-binding protein RhoL isoform X1 [K04392]
138706781: ras-related C3 botulinum toxin substrate 1-like [K04392]
Rac1 (138710440): (RefSeq) ras-related protein Rac1 [K04392]
Calr (138714965): (RefSeq) calreticulin [K08057]
LRP1 (138696096): (RefSeq) low-density lipoprotein receptor-related protein 1 isoform X1 [K04550]
drpr (138699677): (RefSeq) protein draper isoform X1 [K24068]
138715033: PTB domain-containing adapter protein ced-6-like isoform X1 [K23285]
Rab5 (138716316): (RefSeq) ras-related protein Rab-5B [K07888]
138708193: transforming growth factor-beta receptor-associated protein 1-like isoform X1 [K20177]
Vps8 (138713312): (RefSeq) vacuolar protein sorting-associated protein 8 homolog [K20178]
Vps11 (138716436): (RefSeq) vacuolar protein sorting-associated protein 11 homolog isoform X1 [K20179]
Vps16A (138713895): (RefSeq) vacuolar protein sorting-associated protein 16 homolog [K20180]
dor (138706584): (RefSeq) vacuolar protein sorting-associated protein 18 homolog isoform X1 [K20181]
car (138700846): (RefSeq) vacuolar protein sorting-associated protein 33A [K20182]
Rab14 (138711190): (RefSeq) ras-related protein Rab-14 isoform X1 [K07881]
Vps39 (138711990): (RefSeq) vam6/Vps39-like protein [K20183]
lt (138715153): (RefSeq) vacuolar protein sorting-associated protein 41 homolog isoform X1 [K20184]
Rab7 (138707427): (RefSeq) ras-related protein rab7 [K07897; EC 3.6.5.2]
arg (138703151): (RefSeq) arginase, hepatic [K01476; EC 3.5.3.1]
138713917: ornithine decarboxylase-like [K01581; EC 4.1.1.17]
138715759: ornithine decarboxylase-like [K01581; EC 4.1.1.17]
whd (138702860): (RefSeq) carnitine O-palmitoyltransferase 1, liver isoform isoform X1 [K08765; EC 2.3.1.21]
138703619: uncharacterized protein [K00411; EC 7.1.1.8]
138710947: cytochrome b-c1 complex subunit Rieske, mitochondrial-like [K00411; EC 7.1.1.8]
Sirt1 (138702054): (RefSeq) NAD-dependent histone deacetylase sirtuin-1 [K11411; EC 2.3.1.286]
exd (138713804): (RefSeq) homeobox protein extradenticle isoform X1 [K09355]
138691104: lipase 3-like [K01052; EC 3.1.1.13]
138696067: lipase 1-like isoform X1 [K01052; EC 3.1.1.13]
138696070: lipase 3-like [K01052; EC 3.1.1.13]
138696071: lipase 3-like [K01052; EC 3.1.1.13]
138698389: lipase 3-like [K01052; EC 3.1.1.13]
138698390: lipase 3-like [K01052; EC 3.1.1.13]
138698460: lipase 3-like [K01052; EC 3.1.1.13]
138698461: lipase 3-like [K01052; EC 3.1.1.13]
138698462: lipase 3-like [K01052; EC 3.1.1.13]
138698464: lipase 3-like [K01052; EC 3.1.1.13]
138698511: lipase 1-like [K01052; EC 3.1.1.13]
138698513: lipase member K-like [K01052; EC 3.1.1.13]
138698514: gastric triacylglycerol lipase-like [K01052; EC 3.1.1.13]
138698515: lipase member K-like isoform X1 [K01052; EC 3.1.1.13]
138698516: lipase 3-like [K01052; EC 3.1.1.13]
138698519: lipase 3-like [K01052; EC 3.1.1.13]
138698891: lipase 3-like [K01052; EC 3.1.1.13]
138698892: lipase 3-like [K01052; EC 3.1.1.13]
138698977: lipase member K-like [K01052; EC 3.1.1.13]
138698984: lipase 3-like [K01052; EC 3.1.1.13]
138700931: lipase 3-like [K01052; EC 3.1.1.13]
138703094: lipase 3-like [K01052; EC 3.1.1.13]
138704374: lipase 1-like [K01052; EC 3.1.1.13]
138704445: lipase 3-like [K01052; EC 3.1.1.13]
138704448: lipase 3-like [K01052; EC 3.1.1.13]
138704465: lipase 1-like isoform X1 [K01052; EC 3.1.1.13]
138704466: lipase 1-like [K01052; EC 3.1.1.13]
138704469: lipase 3-like [K01052; EC 3.1.1.13]
138709494: lipase 1-like isoform X1 [K01052; EC 3.1.1.13]
138710041: lipase 3-like [K01052; EC 3.1.1.13]
138710767: lysosomal phospholipase [K06129; EC 3.1.1.5]
Glut1 (138692031): (RefSeq) glucose transporter type 1 isoform X1 [K07299]
138705869: solute carrier family 2, facilitated glucose transporter member 1-like isoform X1 [K07299]
csw (138706561): (RefSeq) tyrosine-protein phosphatase non-receptor type 11 isoform X1 [K07293; EC 3.1.3.48]

The pathway described above: Efferocytosis - Periplaneta americana (American cockroach)
KEGG pathway pame04148
Class: Cellular Processes > Transport and catabolism
